Lipoprotein biosynthesis (signal peptide cleavage) in Longispora fulva

Class: Protein modification. Proteins placed by automatic annotation (unreviewed entries).

Other members. Genes: lspA (IW245_007399, A0A8J7GNQ1), lspA (IW245_001236, A0A8J7KNB0)
